One subsystem of EMBL GEMs Phocea massiliensis Marseille P2769, a genome-scale metabolic model of Phocea massiliensis Marseille P2769: 4 reactions and 2 genes.
The model file names no subsystems; reactions are grouped by the subsystem or pathway that their identifiers have in BiGG, VMH, KEGG or MetaCyc, so a group may be only a fragment of its pathway.

1. Aldehyde dehydrogenase  aminoacetaldehyde  NAD
   H2O + NAD+ + Aminoacetaldehyde → Glycine + H+ + NADH  (cytosol)

2. Glyoxalate carboligase, EC 4.1.1.47
   2 Glyoxylate + H+ → CO2 + 2 Hydroxy 3 oxopropanoate  (cytosol)

3. 2 hydroxy 3 oxopropionate reductase  NAD, EC 1.1.1, 1.1.1.60
   (R)-Glycerate + NAD+ ⇌ H+ + NADH + 2 Hydroxy 3 oxopropanoate  (cytosol)
   Genes: WP_071427509.1

4. Gluconokinase, EC 2.7.1.12
   ATP + D Gluconate → 6-Phospho-D-gluconate + ADP + H+  (cytosol)
   Genes: WP_083386342.1

Genes: WP_083386342.1, WP_071427509.1

Subsystem: Carbohydrates and related molecules